GDP-alpha-D-mannose biosynthesis in Nyctereutes procyonoides

Class: Nucleotide-sugar biosynthesis. Proteins placed by automatic annotation (unreviewed entries).

Sub-pathway: alpha-D-mannose 1-phosphate from D-fructose 6-phosphate
Step 1 of 2: mannose-6-phosphate isomerase (EC 5.3.1.8). Genes: NYPRO_LOCUS5444 (A0A811Y4X6)
  D-mannose 6-phosphate = D-fructose 6-phosphate [RHEA:12356]
Step 2 of 2: phosphomannomutase (EC 5.4.2.8). Genes: NYPRO_LOCUS9885 (A0A811YKU0), NYPRO_LOCUS16316 (A0A811Z7B3)
  alpha-D-mannose 1-phosphate = D-mannose 6-phosphate [RHEA:11140]

Sub-pathway: GDP-alpha-D-mannose from alpha-D-mannose 1-phosphate (GTP route)
Step 1 of 1: mannose-1-phosphate guanylyltransferase (EC 2.7.7.13). Genes: NYPRO_LOCUS17981 (A0A811Z660)
  alpha-D-mannose 1-phosphate + GTP + H(+) = GDP-alpha-D-mannose + diphosphate [RHEA:15229]
